MapMan bin: Protein biosynthesis > ribosome biogenesis > large ribosomal subunit (LSU) > LSU processome > pre-60S ribosomal subunit nuclear export > NOC export complexes > component NOC3
Species: Sorghum bicolor
Database: MapMan bin assignment (PLAZA 5.0)
Identifier: 17.1.2.2.2.1.3
Parent bin: Protein biosynthesis > ribosome biogenesis > large ribosomal subunit (LSU) > LSU processome > pre-60S ribosomal subunit nuclear export > NOC export complexes

Genes assigned to this bin (1):
- LOC8066289 (nucleolar complex protein 3 homolog)
